Protoporphyrin-IX biosynthesis in Paenibacillus rigui

Class: Porphyrin-containing compound metabolism. Proteins placed by automatic annotation (unreviewed entries).

Sub-pathway: 5-aminolevulinate from L-glutamyl-tRNA(Glu)
Step 1 of 2: glutamyl-tRNA reductase (EC 1.2.1.70). Genes: hemA (CF651_08500, A0A229UVF2)
  (S)-4-amino-5-oxopentanoate + tRNA(Glu) + NADP(+) = L-glutamyl-tRNA(Glu) + NADPH + H(+) [RHEA:12344]
Step 2 of 2: glutamate-1-semialdehyde 2,1-aminomutase (EC 5.4.3.8). Genes: hemL (CF651_09925, A0A229UT23), hemL (CF651_08460, A0A229UUE0)
  (S)-4-amino-5-oxopentanoate = 5-aminolevulinate [RHEA:14265]

Sub-pathway: coproporphyrinogen-III from 5-aminolevulinate
Step 1 of 4: porphobilinogen synthase (EC 4.2.1.24). Genes: CF651_08475 (A0A229UU16)
  2 5-aminolevulinate = porphobilinogen + 2 H2O + H(+) [RHEA:24064]
Step 4 of 4: uroporphyrinogen decarboxylase (EC 4.1.1.37). Genes: hemE (CF651_08470, A0A229UU52)
  uroporphyrinogen III + 4 H(+) = coproporphyrinogen III + 4 CO2 [RHEA:19865]
